# LPERR04G22430 targets

Organism: Leersia perrieri
Source: PlantRegMap
Method: promoter motif matches that lie in conserved elements or pass the FunTFBS conservation filter

Targets with a functional binding site (FunTFBS) (16):
LPERR07G22420, LPERR03G22860, LPERR06G21420, LPERR04G12580, LPERR01G19170, LPERR06G05570, LPERR01G21300, MLO, LPERR08G17460, LPERR04G16900, LPERR03G15150, LPERR08G05620, LPERR11G06790, LPERR01G22130, LPERR08G01990, LPERR03G07230

Targets with a motif in a conserved element (74):
LPERR01G12670 LPERR01G16370 LPERR05G00570 LPERR08G04550 LPERR09G08930 LPERR03G09760 LPERR03G13110 EPlLPEG00000000207 LPERR03G07990 LPERR03G23250 LPERR03G30950 LPERR02G21670 LPERR02G16980 LPERR01G32160 LPERR07G18740 LPERR05G19210 LPERR03G27220 LPERR03G33880 LPERR01G27690 LPERR06G04350 LPERR07G22550 LPERR01G36420 LPERR02G30510 LPERR02G27670 LPERR01G18930
LPERR03G23260 LPERR03G33040 LPERR01G05650 LPERR08G13750 LPERR11G04670 LPERR10G07960 LPERR11G00580 LPERR03G05780 LPERR08G06570 LPERR01G08030 LPERR02G29560 LPERR03G09770 LPERR02G18110 LPERR10G06810 LPERR05G23590 LPERR06G02460 LPERR06G08490 LPERR08G13390 LPERR05G05380 LPERR07G02710 LPERR01G05980 LPERR01G27700 LPERR01G15460 LPERR02G09420 LPERR02G11750
LPERR02G09180 LPERR09G06050 LPERR03G31910 LPERR04G14990 LPERR10G15100 LPERR12G03360 LPERR04G12000 LPERR07G19720 LPERR04G23310 LPERR05G18730 LPERR04G20590 LPERR04G20600 LPERR08G17220 LPERR11G03180 LPERR01G32980 LPERR02G03190 LPERR07G09240 LPERR01G03120 LPERR06G06880 LPERR11G07530 LPERR02G15920 LPERR12G12610 LPERR08G08040 LPERR09G09240
